Cronobacter muytjensii MOD1_3523-75

Carbohydrate-active enzymes of this genome, by CAZy family (locus or protein name [GenBank protein]).
Taxonomy ID: 413501
Lineage: cellular organisms; Bacteria; Pseudomonadati; Pseudomonadota; Gammaproteobacteria; Enterobacterales; Enterobacteriaceae; Cronobacter
Glycoside Hydrolases (GH) in 68 proteins; GlycosylTransferases (GT) in 45 proteins; Polysaccharide Lyases (PL) in 2 proteins; Carbohydrate Esterases (CE) in 4 proteins; Carbohydrate-Binding Modules (CBM) in 12 proteins

GH1
  DOX61_014170 [XSF48905.1]
  DOX61_003720 [XSF50801.1]
  DOX61_011505 [XSF48415.1]
  DOX61_014165 [XSF48904.1]
  DOX61_017755 [XSF49560.1]
  DOX61_003895 [XSF50831.1]
  DOX61_020970 [XSF52351.1]
GH2
  DOX61_016195 [XSF49281.1]
  DOX61_010610 [XSF52059.1]
GH3
  DOX61_012730 (NagZ) [XSF48641.1]
  DOX61_006805 (BglX) [XSF51362.1]
  DOX61_011845 [XSF48476.1]
GH4
  DOX61_011880 [XSF48483.1]
  DOX61_014175 [XSF48906.1]
  DOX61_005220 [XSF52098.1]
GH5
  DOX61_016040 [XSF49251.1]
GH8
  DOX61_000915 (BcsZ) [XSF50273.1]
GH13
  DOX61_002940 (TreC) [XSF50658.1]
  DOX61_014930 [XSF49036.1]
  DOX61_020860 (TreY) [XSF52329.1]
  DOX61_000655 [XSF50226.1]
  DOX61_009605 [XSF51870.1]
  DOX61_010905 [XSF48302.1]
  DOX61_014935 [XSF49037.1]
GH15
  DOX61_016105 [XSF49263.1]
GH18+CBM5
  DOX61_017325 [XSF49483.1]
GH19
  DOX61_012495 [XSF48595.1]
GH19+CBM73
  DOX61_016600 [XSF49349.1]
GH20
  DOX61_014670 [XSF52186.1]
GH23
  DOX61_008915 (EmtA) [XSF51750.1]
  DOX61_017470 (SltY) [XSF49509.1]
  DOX61_005070 (MltF) [XSF51042.1]
  DOX61_003185 (MltC) [XSF52079.1]
GH23+CBM50
  DOX61_016460 (MltD) [XSF49329.1]
GH24
  DOX61_004710 [XSF50979.1]
  DOX61_008655 [XSF51700.1]
  DOX61_018060 [XSF49617.1]
  DOX61_009725 [XSF51893.1]
GH31
  DOX61_000645 (YicI) [XSF50224.1]
  DOX61_000160 [XSF50130.1]
  DOX61_014005 [XSF48875.1]
GH32
  DOX61_018365 [XSF49678.1]
GH36
  DOX61_019980 [XSF49960.1]
GH37
  DOX61_010605 [XSF52058.1]
  DOX61_008935 [XSF51754.1]
GH42
  DOX61_017805 [XSF49570.1]
GH43
  DOX61_016925 [XSF52202.1]
GH51
  DOX61_011150 [XSF48347.1]
GH53
  DOX61_017810 [XSF49571.1]
GH65
  DOX61_009905 [XSF51926.1]
GH73
  DOX61_012870 (FlgJ) [XSF48667.1]
GH77
  DOX61_001345 (MalQ) [XSF50357.1]
GH88
  DOX61_013780 [XSF48830.1]
GH102
  DOX61_004030 (MltA) [XSF50856.1]
GH103
  DOX61_004345 (MltB) [XSF50916.1]
GH105
  DOX61_007950 [XSF51565.1]
GH108
  DOX61_017335 [XSF49485.1]
GH127
  DOX61_020045 [XSF49973.1]
GH154
  DOX61_013770 [XSF48828.1]
GH186
  DOX61_013025 (MdoG) [XSF52170.1]
  DOX61_010250 [XSF51992.1]
GHnc
  DOX61_020390 [XSF50031.1]
  DOX61_000660 [XSF50227.1]
GT1
  DOX61_003270 [XSF50717.1]
GT2
  DOX61_007030 (WcaA) [XSF51406.1]
  DOX61_007160 [XSF51431.1]
  DOX61_007050 (WcaE) [XSF51409.1]
  DOX61_013020 (MdoH) [XSF48696.1]
  DOX61_010640 [XSF48250.1]
  DOX61_017505 [XSF49515.1]
  DOX61_000370 [XSF50171.1]
  DOX61_000360 [XSF50169.1]
  DOX61_000905 (BcsA) [XSF50271.1]
  DOX61_000425 [XSF50181.1]
  DOX61_000565 [XSF50209.1]
GT4
  DOX61_007040 (WcaC) [XSF51407.1]
  DOX61_007105 (WcaL) [XSF51420.1]
  DOX61_007075 (WcaI) [XSF51414.1]
  DOX61_000375 [XSF50172.1]
  DOX61_007165 [XSF51432.1]
  DOX61_000380 [XSF50173.1]
GT5
  DOX61_001295 (GlgA) [XSF50347.1]
GT9
  DOX61_000390 (RfaC) [XSF50175.1]
  DOX61_000395 (RfaF) [XSF50176.1]
  DOX61_000385 (RfaQ) [XSF50174.1]
GT19
  DOX61_016620 (LpxB) [XSF49353.1]
GT20
  DOX61_007830 (OtsA) [XSF51543.1]
  DOX61_001045 [XSF50298.1]
GT26
  DOX61_019540 (WecG) [XSF52218.1]
GT28
  DOX61_017025 (MurG) [XSF49425.1]
GT30
  DOX61_000365 (WaaA) [XSF50170.1]
GT32
  DOX61_020940 [XSF52345.1]
GT35
  DOX61_001300 (GlgP) [XSF50348.1]
  DOX61_001340 (MalP) [XSF50356.1]
GT41
  DOX61_007610 [XSF51505.1]
GT51
  DOX61_001445 (MrcA) [XSF50377.1]
  DOX61_016770 (MrcB) [XSF49382.1]
  DOX61_005235 (PbpC) [XSF52099.1]
  DOX61_018765 (MtgA) [XSF49753.1]
GT56
  DOX61_019550 [XSF49886.1]
GT107+GT107
  DOX61_017490 [XSF52208.1]
GT112
  DOX61_011770 [XSF48463.1]
GT119
  DOX61_017030 (FtsW) [XSF49426.1]
  DOX61_014855 (MrdB) [XSF49022.1]
GT120
  DOX61_019545 (WzyE) [XSF49885.1]
GT121
  DOX61_000420 [XSF52063.1]
GTnc
  DOX61_008750 [XSF51718.1]
  DOX61_000430 [XSF50182.1]
PL22
  DOX61_003820 [XSF50817.1]
  DOX61_003830 [XSF50819.1]
CE8
  DOX61_011010 [XSF48322.1]
  DOX61_014295 [XSF48929.1]
CE9
  DOX61_014700 (NagA) [XSF48998.1]
CE11
  DOX61_016995 (LpxC) [XSF49419.1]
CBM34+GH13
  DOX61_015765 (MalZ) [XSF49197.1]
CBM48+GH13
  DOX61_001280 (GlgB) [XSF50344.1]
  DOX61_020855 (TreZ) [XSF52328.1]
  DOX61_020865 (GlgX) [XSF52330.1]
  DOX61_001285 (GlgX) [XSF50345.1]
CBM50
  DOX61_004255 (NlpD) [XSF50900.1]
  DOX61_008000 (LysM) [XSF51574.1]
  DOX61_003785 (ActS) [XSF52087.1]
  DOX61_008075 (MepM) [XSF51589.1]